Glycerolipid metabolism in Columbina picui

Class: Lipid metabolism. Proteins placed by automatic annotation (unreviewed entries).

Member: diacylglycerol kinase (ATP) (EC 2.7.1.107). Genes: Dgkh (COLPIC_R09845, A0A7K4RM46), Dgkd (COLPIC_R08552, A0A7K4RZD3)
  a 1,2-diacyl-sn-glycerol + ATP = a 1,2-diacyl-sn-glycero-3-phosphate + ADP + H(+) [RHEA:10272]
  1,2-di-(9Z-octadecenoyl)-sn-glycerol + ATP = 1,2-di-(9Z-octadecenoyl)-sn-glycero-3-phosphate + ADP + H(+) [RHEA:40327]
Member: diacylglycerol kinase (ATP) (EC 2.7.1.107). Genes: Dgki (COLPIC_R11565, A0A7K4RRA8)
  a 1,2-diacyl-sn-glycerol + ATP = a 1,2-diacyl-sn-glycero-3-phosphate + ADP + H(+) [RHEA:10272]
  1,2-di-(9Z-octadecenoyl)-sn-glycerol + ATP = 1,2-di-(9Z-octadecenoyl)-sn-glycero-3-phosphate + ADP + H(+) [RHEA:40327]
  1-octadecanoyl-2-(5Z,8Z,11Z,14Z-eicosatetraenoyl)-sn-glycerol + ATP = 1-octadecanoyl-2-(5Z,8Z,11Z,14Z-eicosatetraenoyl)-sn-glycero-3-phosphate + ADP + H(+) [RHEA:40323]
Member: diacylglycerol kinase (ATP) (EC 2.7.1.107); alkylglycerol kinase (EC 2.7.1.93). Genes: Dgkq (COLPIC_R04737, A0A7K4S0E4)
  a 1,2-diacyl-sn-glycerol + ATP = a 1,2-diacyl-sn-glycero-3-phosphate + ADP + H(+) [RHEA:10272]
  1,2-di-(9Z-octadecenoyl)-sn-glycerol + ATP = 1,2-di-(9Z-octadecenoyl)-sn-glycero-3-phosphate + ADP + H(+) [RHEA:40327]
  1-octadecanoyl-2-(5Z,8Z,11Z,14Z-eicosatetraenoyl)-sn-glycerol + ATP = 1-octadecanoyl-2-(5Z,8Z,11Z,14Z-eicosatetraenoyl)-sn-glycero-3-phosphate + ADP + H(+) [RHEA:40323]
  1-O-hexadecyl-2-acetyl-sn-glycerol + ATP = 1-O-hexadecyl-2-acetyl-sn-glycero-3-phosphate + ADP + H(+) [RHEA:41676]
  1-O-hexadecyl-sn-glycerol + ATP = 1-O-hexadecyl-sn-glycero-3-phosphate + ADP + H(+) [RHEA:41672]
  a 1-O-alkyl-sn-glycerol + ATP = a 1-O-alkyl-sn-glycero-3-phosphate + ADP + H(+) [RHEA:16937]
  1-O-alkyl-2-acyl-sn-glycerol + ATP = 1-O-alkyl-2-acyl-sn-glycero-3-phosphate + ADP + H(+) [RHEA:44072]
Member: diacylglycerol kinase (ATP) (EC 2.7.1.107). Genes: Dgke (COLPIC_R08693, A0A7K4S026)
  a 1,2-diacyl-sn-glycerol + ATP = a 1,2-diacyl-sn-glycero-3-phosphate + ADP + H(+) [RHEA:10272]
  1,2-di-(9Z-octadecenoyl)-sn-glycerol + ATP = 1,2-di-(9Z-octadecenoyl)-sn-glycero-3-phosphate + ADP + H(+) [RHEA:40327]
  1-octadecanoyl-2-(9Z,12Z)-octadecadienoyl-sn-glycerol + ATP = 1-octadecanoyl-2-(9Z,12Z-octadecadienoyl)-sn-glycero-3-phosphate + ADP + H(+) [RHEA:40339]
  1-eicosanoyl-2-(5Z,8Z,11Z,14Z)-eicosatetraenoyl-sn-glycerol + ATP = 1-eicosanoyl-2-(5Z,8Z,11Z,14Z)-eicosatetraenoyl-sn-glycero-3-phosphate + ADP + H(+) [RHEA:40331]
  1-hexadecanoyl-2-(5Z,8Z,11Z,14Z-eicosatetraenoyl)-sn-glycerol + ATP = 1-hexadecanoyl-2-(5Z,8Z,11Z,14Z-eicosatetraenoyl)-sn-glycero-3-phosphate + ADP + H(+) [RHEA:40335]
  1,2-di-(5Z,8Z,11Z,14Z)-eicosatetraenoyl-sn-glycerol + ATP = 1,2-di-(5Z,8Z,11Z,14Z)-eicosatetraenoyl-sn-glycero-3-phosphate + ADP + H(+) [RHEA:40351]
  1,2-di-(9Z,12Z-octadecadienoyl)-sn-glycerol + ATP = 1,2-di-(9Z,12Z-octadecadienoyl)-sn-glycero-3-phosphate + ADP + H(+) [RHEA:40355]
Member: diacylglycerol kinase (ATP) (EC 2.7.1.107); ceramide kinase (EC 2.7.1.138); acylglycerol kinase (EC 2.7.1.94). Genes: Agk (COLPIC_R07732, A0A7K4S3M4)
  1,2-di-(9Z-octadecenoyl)-sn-glycerol + ATP = 1,2-di-(9Z-octadecenoyl)-sn-glycero-3-phosphate + ADP + H(+) [RHEA:40327]
  a 1,2-diacyl-sn-glycerol + ATP = a 1,2-diacyl-sn-glycero-3-phosphate + ADP + H(+) [RHEA:10272]
  a 1-acyl-sn-glycerol + ATP = a 1-acyl-sn-glycero-3-phosphate + ADP + H(+) [RHEA:33747]
  1-(5Z,8Z,11Z,14Z-eicosatetraenoyl)-sn-glycerol + ATP = 1-(5Z,8Z,11Z,14Z-eicosatetraenoyl)-sn-glycero-3-phosphate + ADP + H(+) [RHEA:43328]
  1-(9Z-octadecenoyl)-sn-glycerol + ATP = 1-(9Z-octadecenoyl)-sn-glycero-3-phosphate + ADP + H(+) [RHEA:41079]
  an N-acylsphing-4-enine + ATP = an N-acylsphing-4-enine 1-phosphate + ADP + H(+) [RHEA:17929]
  a 2-acylglycerol + ATP = a 2-acyl-sn-glycerol 3-phosphate + ADP + H(+) [RHEA:39847]
  1-hexadecanoyl-sn-glycerol + ATP = 1-hexadecanoyl-sn-glycero-3-phosphate + ADP + H(+) [RHEA:43308]
  N-(hexanoyl)sphing-4-enine + ATP = N-hexanoylsphing-4-enine 1-phosphate + ADP + H(+) [RHEA:43312]
  2-(5Z,8Z,11Z,14Z-eicosatetraenoyl)-glycerol + ATP = 2-(5Z,8Z,11Z,14Z-eicosatetraenoyl)-sn-glycero-3-phosphate + ADP + H(+) [RHEA:43316]
  a monoacylglycerol + ATP = a monoacyl-sn-glycero-3-phosphate + ADP + H(+) [RHEA:19293]
Member: diacylglycerol kinase (ATP) (EC 2.7.1.107). Genes: Dgkz (COLPIC_R04247, A0A7K4RQV2)
  1,2-di-(9Z-octadecenoyl)-sn-glycerol + ATP = 1,2-di-(9Z-octadecenoyl)-sn-glycero-3-phosphate + ADP + H(+) [RHEA:40327]
  a 1,2-diacyl-sn-glycerol + ATP = a 1,2-diacyl-sn-glycero-3-phosphate + ADP + H(+) [RHEA:10272]
  1-octadecanoyl-2-(5Z,8Z,11Z,14Z-eicosatetraenoyl)-sn-glycerol + ATP = 1-octadecanoyl-2-(5Z,8Z,11Z,14Z-eicosatetraenoyl)-sn-glycero-3-phosphate + ADP + H(+) [RHEA:40323]
